Organism: Pelagimonas varians. Proteins placed by automatic annotation (unreviewed entries).

Sub-pathway: L-ornithine and urea from L-arginine
Step 1 of 1: arginase (EC 3.5.3.1). Genes: arcA_1 (PEV8663_04072, A0A238L270)
  L-arginine + H2O = urea + L-ornithine [RHEA:20569]

Pathway: urea cycle (nitrogen metabolism) in Pelagimonas varians.
